Riboflavin biosynthesis in Leuconostoc mesenteroides subsp. mesenteroides ATCC 8293

Class: Cofactor biosynthesis. Proteins placed by automatic annotation (unreviewed entries).

Sub-pathway: 2-hydroxy-3-oxobutyl phosphate from D-ribulose 5-phosphate
Step 1 of 1: 3,4-dihydroxy-2-butanone-4-phosphate synthase (EC 4.1.99.12); GTP cyclohydrolase II (EC 3.5.4.25). Genes: LEUM_0824 (Q03XZ0)
  D-ribulose 5-phosphate = (2S)-2-hydroxy-3-oxobutyl phosphate + formate + H(+) [RHEA:18457]
  GTP + 4 H2O = 2,5-diamino-6-hydroxy-4-(5-phosphoribosylamino)-pyrimidine + formate + 2 phosphate + 3 H(+) [RHEA:23704]

Sub-pathway: 5-amino-6-(D-ribitylamino)uracil from GTP
Step 2 of 4: diaminohydroxyphosphoribosylaminopyrimidine deaminase (EC 3.5.4.26); 5-amino-6-(5-phosphoribosylamino)uracil reductase (EC 1.1.1.193). Genes: LEUM_0822 (Q03XZ2)
  2,5-diamino-6-hydroxy-4-(5-phosphoribosylamino)-pyrimidine + H2O + H(+) = 5-amino-6-(5-phospho-D-ribosylamino)uracil + NH4(+) [RHEA:21868]
  5-amino-6-(5-phospho-D-ribitylamino)uracil + NADP(+) = 5-amino-6-(5-phospho-D-ribosylamino)uracil + NADPH + H(+) [RHEA:17845]
